MapMan bin: Photosynthesis > photophosphorylation > cytochrome b6/f complex > assembly > CCB cytochrome b6 maturation system (system IV) > assembly factor (CCB1)
Species: Oryza sativa Japonica Group
Database: MapMan bin assignment (MapMan store resource 541)
Identifier: 1.1.2.9.1.1
Parent bin: Photosynthesis > photophosphorylation > cytochrome b6/f complex > assembly > CCB cytochrome b6 maturation system (system IV)

Genes assigned to this bin (1):
- LOC4350622 (protein COFACTOR ASSEMBLY OF COMPLEX C SUBUNIT B CCB1, chloroplastic)
